# Amino acid metabolism > biosynthesis > shikimate family > tryptophan > phosphoribosyanthranilate isomerase

Organism: Phyllostachys edulis
Source: MapMan bin assignment (PLAZA 5.0)

Genes assigned to this bin (2):
- PH02Gene38743
- PH02Gene47173

Identifier: 4.1.5.3.3
Parent bin: Amino acid metabolism > biosynthesis > shikimate family > tryptophan
